Organism: Streptomyces chartreusis. Proteins placed by automatic annotation (unreviewed entries).

Sub-pathway: (S)-ureidoglycolate from allantoate (aminidohydrolase route)
Step 1 of 1: allantoicase (EC 3.5.3.4). Genes: alc (HUT05_10495, A0A7H8T3X5)
  allantoate + H2O = (S)-ureidoglycolate + urea [RHEA:11016]

Pathway: (S)-allantoin degradation (nitrogen metabolism) in Streptomyces chartreusis.
